ornithine biosynthesis

Organism: Yersinia pestis CO92
Source: YPES214092Cyc 21.5 (computationally predicted pathway/genome database)

Identifier: GLUTORN-PWY
Pathway class: L-Ornithine Biosynthesis
Part of: arginine biosynthesis I (via L-ornithine)
Linked pathways: L-ornithine -> arginine biosynthesis I (via L-ornithine)
Evidence: computational

Reactions in order:
1. L-glutamate + acetyl-CoA => H+ + N-acetyl-L-glutamate + coenzyme A (EC 2.3.1.1; N-ACETYLTRANSFER-RXN)
   enzyme: N-acetylglutamate synthase, encoded by argA (YPO1022)
2. N-acetyl-L-glutamate + ATP => N-acetylglutamyl-phosphate + ADP (EC 2.7.2.8; ACETYLGLUTKIN-RXN)
   enzyme: acetylglutamate kinase, encoded by argB (YPO3925)
3. H+ + N-acetylglutamyl-phosphate + NADPH => N-acetyl-L-glutamate 5-semialdehyde + NADP+ + phosphate (EC 1.2.1.38; N-ACETYLGLUTPREDUCT-RXN)
   enzyme: N-acetyl-gamma-glutamyl-phosphate reductase, encoded by argC (YPO3927)
4. L-glutamate + N-acetyl-L-glutamate 5-semialdehyde => N-acetyl-L-ornithine + 2-oxoglutarate (EC 2.6.1.11; ACETYLORNTRANSAM-RXN)
   enzyme: bifunctional succinylornithine transaminase/acetylornithine transaminase, encoded by argD (YPO1962)
5. N-acetyl-L-ornithine + H2O => L-ornithine + acetate (EC 3.5.1.16; ACETYLORNDEACET-RXN)
   enzyme: acetylornithine deacetylase, encoded by argE (YPO3928)

Genes (5): argA, argB, argC, YPO_RS10805, argE
